Pathway: Sulfur metabolism - Paenibacillus graminis
KEGG pathway pgm00920
Organism: Paenibacillus graminis (Prokaryotes > Bacteria > Bacilli > Paenibacillus)
Projected from a reference pathway through KEGG orthologs, so not all of it need apply to this organism.
Class: Metabolism > Energy metabolism

Sulfur is an essential element for life and the metabolism of organic sulfur compounds plays an important role in the global sulfur cycle. Sulfur occurs in various oxidation states ranging from +6 in sulfate to -2 in sulfide (H2S). Sulfate reduction can occur in both an energy consuming assimilatory pathway and an energy producing dissimilatory pathway. The assimilatory pathway, which is found in a wide range of organisms, produces reduced sulfur compounds for the biosynthesis of S-containing amino acids and does not lead to direct excretion of sulfide. In the dissimilatory pathway, which is restricted to obligatory anaerobic bacterial and archaeal lineages, sulfate (or sulfur) is the terminal electron acceptor of the respiratory chain producing large quantities of inorganic sulfide. Both pathways start from the activation of sulfate by reaction with ATP to form adenylyl sulfate (APS). In the assimilatory pathway APS is converted to 3'-phosphoadenylyl sulfate (PAPS) and then reduced to sulfite, and sulfite is further reduced to sulfide by the assimilatory sulfite reductase. In the dissimilatory pathway APS is directly reduced to sulfite, and sulfite is further reduced to sulfide by the dissimilatory sulfite reductase. The capacity for oxidation of sulfur is quite widespread among bacteria and archaea, comprising phototrophs and chemolithoautotrophs. The SOX (sulfur-oxidation) system is a well-known sulfur oxidation pathway and is found in both photosynthetic and non-photosynthetic sulfur-oxidizing bacteria. Green sulfur bacteria and purple sulfur bacteria carry out anoxygenic photosynthesis with reduced sulfur compounds such as sulfide and elemental sulfur, as well as thiosulfate (in some species with the SOX system), as the electron donor for photoautotrophic growth. In some chemolithoautotrophic sulfur oxidizers (such as Thiobacillus denitrificans), it has been suggested that dissimilatory sulfur reduction enzymes operate in the reverse direction, forming a sulfur oxidation pathway from sulfite to APS and then to sulfate.

Assimilatory sulfate reduction, sulfate => H2S (module M00176, complete in this genome):
1. Sulfate <=> Adenylyl sulfate. ATP + Sulfate <=> Diphosphate + Adenylyl sulfate (R00529, EC 2.7.7.4). Catalysed by sulfate adenylyltransferase: sat (PGRAT_29160).
2. Adenylyl sulfate => 3'-Phosphoadenylyl sulfate. ATP + Adenylyl sulfate <=> ADP + 3'-Phosphoadenylyl sulfate (R00509, EC 2.7.1.25). Catalysed by adenylylsulfate kinase: PGRAT_22185.
3. 3'-Phosphoadenylyl sulfate => Sulfite. Thioredoxin + 3'-Phosphoadenylyl sulfate <=> Thioredoxin disulfide + Sulfite + Adenosine 3',5'-bisphosphate (R02021, EC 1.8.4.8). Catalysed by phosphoadenosine phosphosulfate reductase: PGRAT_29165.
4. Sulfite <=> Hydrogen sulfide. Hydrogen sulfide + 3 NADP+ + 3 H2O <=> Sulfite + 3 NADPH + 3 H+ (R00858, EC 1.8.1.2). Catalysed by sulfite reductase (NADPH) flavoprotein alpha-component: PGRAT_20140, PGRAT_31585; sulfite reductase (NADPH) hemoprotein beta-component: PGRAT_20135.

Cysteine biosynthesis, serine => cysteine (module M00021, complete in this genome):
1. L-Serine => O-Acetyl-L-serine. L-Serine + Acetyl-CoA <=> O-Acetyl-L-serine + CoA (R00586, EC 2.3.1.30). Catalysed by serine O-acetyltransferase: PGRAT_29455.
2. O-Acetyl-L-serine + Hydrogen sulfide => L-Cysteine. O-Acetyl-L-serine + Hydrogen sulfide <=> L-Cysteine + Acetate (R00897, EC 2.5.1.47). Catalysed by cysteine synthase: PGRAT_00325, PGRAT_12790, PGRAT_14470.

Further reactions:
3'-Phosphoadenylyl sulfate => Adenylyl sulfate. 3'-Phosphoadenylyl sulfate + H2O <=> Adenylyl sulfate + Orthophosphate (R00508, EC 3.1.3.7). Catalysed by bifunctional oligoribonuclease and PAP phosphatase NrnA: PGRAT_18385.
O-Succinyl-L-homoserine + Hydrogen sulfide => Succinate + L-Homocysteine. O-Succinyl-L-homoserine + Hydrogen sulfide <=> L-Homocysteine + Succinate (R01288, EC 2.5.1.48). Catalysed by cystathionine gamma-synthase: PGRAT_09915.
Thiosulfate => Sulfite. Thiosulfate + Cyanide ion <=> Sulfite + Thiocyanate (R01931, EC 2.8.1.1). Catalysed by thiosulfate/3-mercaptopyruvate sulfurtransferase: PGRAT_14390.
L-Homoserine => O-Succinyl-L-homoserine. Succinyl-CoA + L-Homoserine <=> CoA + O-Succinyl-L-homoserine (R01777, EC 2.3.1.46). Catalysed by homoserine O-succinyltransferase/O-acetyltransferase: PGRAT_09910.
Alkanesulfonate => Sulfite. Alkanesulfonate + Reduced FMN + Oxygen <=> Aldehyde + FMN + Sulfite + H2O (R07210, EC 1.14.14.5). Catalysed by FMN reductase: PGRAT_02715.
Methanesulfonic acid => Sulfite. Methanesulfonic acid + Reduced FMN + Oxygen <=> FMN + Sulfite + H2O + Formaldehyde (R10206, EC 1.14.14.34, 1.14.14.5). Catalysed by FMN reductase: PGRAT_02715.

Other genes on the map:
PGRAT_02520: sulfate transporter subunit [K23163]
PGRAT_07045: sulfate ABC transporter substrate-binding protein [K23163]
PGRAT_02525: sulfate transporter [K02046]
PGRAT_07030: sulfate ABC transporter permease [K02046]
cysW (PGRAT_02530): sulfate/thiosulfate transporter permease subunit [K02047]
PGRAT_07035: sulfate ABC transporter [K02047]
PGRAT_07040: ABC transporter [K02045; EC 7.3.2.3]
PGRAT_28570: nitrate ABC transporter substrate-binding protein [K15553]
PGRAT_28585: ABC transporter permease [K15554]
PGRAT_28590: ABC transporter permease [K15554]
PGRAT_28595: sulfonate ABC transporter ATP-binding protein [K15555; EC 7.6.2.14]

Modules complete in this genome:
Cysteine biosynthesis, serine => cysteine (M00021)
Assimilatory sulfate reduction, sulfate => H2S (M00176)
